Purine biosynthesis in Flaviflexus salsibiostraticola KCTC 33148

Genome GCF_003952265.1 (Actinomycetota); 17 of 20 orthologous groups present.

- PurF, Glutamine phosphoribosylpyrophosphate amidotransferase (COG0034; EC 2.4.2.14): EJO69_RS07025 (WP_126040531.1, 488 aa)
  5-phospho-beta-D-ribosylamine + L-glutamate + diphosphate = 5-phospho-alpha-D-ribose 1-diphosphate + L-glutamine + H2O
- PurD, Phosphoribosylamine-glycine ligase (COG0151; EC 6.3.4.13): EJO69_RS07085 (WP_126040553.1, 405 aa)
  5-phospho-beta-D-ribosylamine + glycine + ATP = N(1)-(5-phospho-beta-D-ribosyl)glycinamide + ADP + phosphate + H(+)
- PurN, Folate-dependent phosphoribosylglycinamide formyltransferase (COG0299; EC 2.1.2.2): EJO69_RS04685 (WP_126039765.1, 206 aa)
  N(1)-(5-phospho-beta-D-ribosyl)glycinamide + (6R)-10-formyltetrahydrofolate = N(2)-formyl-N(1)-(5-phospho-beta-D-ribosyl)glycinamide + (6S)-5,6,7,8-tetrahydrofolate + H(+)
- PurU, Formyltetrahydrofolate hydrolase (COG0788; EC 3.5.1.10): EJO69_RS04610 (WP_126039737.1, 280 aa)
  (6R)-10-formyltetrahydrofolate + H2O = (6S)-5,6,7,8-tetrahydrofolate + formate + H(+)
- PurL1, Phosphoribosylformylglycinamidine (FGAM) synthase, synthetase domain (COG0046; EC 6.3.5.3): EJO69_RS07065 (WP_126040545.1, 752 aa)
  N(2)-formyl-N(1)-(5-phospho-beta-D-ribosyl)glycinamide + L-glutamine + ATP + H2O = 2-formamido-N(1)-(5-O-phospho-beta-D-ribosyl)acetamidine + L-glutamate + ADP + phosphate + H(+)
- PurL2, Phosphoribosylformylglycinamidine (FGAM) synthase, glutamine amidotransferase domain (COG0047; EC 6.3.5.3): EJO69_RS07070 (WP_126040547.1, 229 aa)
  N(2)-formyl-N(1)-(5-phospho-beta-D-ribosyl)glycinamide + L-glutamine + ATP + H2O = 2-formamido-N(1)-(5-O-phospho-beta-D-ribosyl)acetamidine + L-glutamate + ADP + phosphate + H(+)
- PurS, Phosphoribosylformylglycinamidine (FGAM) synthase, PurS subunit (COG1828; EC 6.3.5.3): EJO69_RS07075 (WP_126040549.1, 83 aa)
  N(2)-formyl-N(1)-(5-phospho-beta-D-ribosyl)glycinamide + L-glutamine + ATP + H2O = 2-formamido-N(1)-(5-O-phospho-beta-D-ribosyl)acetamidine + L-glutamate + ADP + phosphate + H(+)
- PurM, Phosphoribosylaminoimidazole (AIR) synthetase (COG0150; EC 6.3.3.1): EJO69_RS07020 (WP_126040530.1, 357 aa)
  2-formamido-N(1)-(5-O-phospho-beta-D-ribosyl)acetamidine + ATP = 5-amino-1-(5-phospho-beta-D-ribosyl)imidazole + ADP + phosphate + H(+)
- PurK, Phosphoribosylaminoimidazole carboxylase (NCAIR synthetase) (COG0026; EC 6.3.4.18): EJO69_RS11330 (WP_126041912.1, 375 aa)
  5-amino-1-(5-phospho-beta-D-ribosyl)imidazole + hydrogencarbonate + ATP = 5-carboxyamino-1-(5-phospho-D-ribosyl)imidazole + ADP + phosphate + 2 H(+)
- PurE, Phosphoribosylcarboxyaminoimidazole (NCAIR) mutase (COG0041; EC 5.4.99.18): EJO69_RS11335 (WP_211331445.1, 162 aa)
  5-carboxyamino-1-(5-phospho-D-ribosyl)imidazole + H(+) = 5-amino-1-(5-phospho-D-ribosyl)imidazole-4-carboxylate
- PurC, Phosphoribosylaminoimidazole-succinocarboxamide (SAICAR) synthase (COG0152; EC 6.3.2.6): EJO69_RS07080 (WP_126040551.1, 299 aa)
  5-amino-1-(5-phospho-D-ribosyl)imidazole-4-carboxylate + L-aspartate + ATP = (2S)-2-[5-amino-1-(5-phospho-beta-D-ribosyl)imidazole-4-carboxamido]succinate + ADP + phosphate + 2 H(+)
- PurB, Adenylosuccinate lyase (COG0015; EC 4.3.2.2): EJO69_RS07860 (WP_126040788.1, 445 aa)
  (1) N(6)-(1,2-dicarboxyethyl)-AMP = fumarate + AMP. (2) (2S)-2-[5-amino-1-(5-phospho-beta-D-ribosyl)imidazole-4-carboxamido]succinate = 5-amino-1-(5-phospho-beta-D-ribosyl)imidazole-4-carboxamide + fumarate
- PurH, Phosphoribosylaminoimidazolecarboxamide formyltransferase (AICAR transformylase) (COG0138; EC 2.1.2.3): EJO69_RS04675 (WP_126039763.1, 526 aa)
  (6R)-10-formyltetrahydrofolate + 5-amino-1-(5-phospho-beta-D-ribosyl)imidazole-4-carboxamide = 5-formamido-1-(5-phospho-D-ribosyl)imidazole-4-carboxamide + (6S)-5,6,7,8-tetrahydrofolate
- PurA, Adenylosuccinate synthase (COG0104; EC 6.3.4.4): EJO69_RS07100 (WP_126040559.1, 427 aa)
  IMP + L-aspartate + GTP = N(6)-(1,2-dicarboxyethyl)-AMP + GDP + phosphate + 2 H(+)
- GuaB, IMP dehydrogenase/GMP reductase (COG0516; EC 1.1.1.205): EJO69_RS00090 (WP_126037565.1, 501 aa), EJO69_RS00110 (WP_126037576.1, 371 aa)
  IMP + NAD(+) + H2O = XMP + NADH + H(+)
- GuaA1, GMP synthase, glutamine amidotransferase domain (COG0518; EC 6.3.5.2): EJO69_RS03125 (WP_126039110.1, 257 aa), EJO69_RS03450 (WP_126039259.1, 239 aa), EJO69_RS04730 (WP_126039779.1, 512 aa)
  XMP + L-glutamine + ATP + H2O = GMP + L-glutamate + AMP + diphosphate + 2 H(+)
- GuaA2, GMP synthase, PP-ATPase domain/subunit (COG0519; EC 6.3.5.2): EJO69_RS04730 (WP_126039779.1, 512 aa)
  XMP + L-glutamine + ATP + H2O = GMP + L-glutamate + AMP + diphosphate + 2 H(+)
Not found in this genome: PurT (COG0027), PurP (COG1759), PurO (COG3363)
